Cell wall organisation > pectin > rhamnogalacturonan II > biosynthesis
Oryza sativa Kitaake, MapMan bin assignment (PLAZA 5.0)

Identifier: 21.3.3.1
Parent bin: Cell wall organisation > pectin > rhamnogalacturonan II
Child terms with annotated genes: Cell wall organisation > pectin > rhamnogalacturonan II > biosynthesis > 1,3-alpha-D-xylosyltransferase (1); Cell wall organisation > pectin > rhamnogalacturonan II > biosynthesis > 2-keto-3-deoxymanno-octulosonic acid (KDO) biosynthesis (3)

Cell wall organisation > pectin > rhamnogalacturonan II > biosynthesis > 1,3-alpha-D-xylosyltransferase (1):
- OsKitaake05g146400

Cell wall organisation > pectin > rhamnogalacturonan II > biosynthesis > 2-keto-3-deoxymanno-octulosonic acid (KDO) biosynthesis (3):
OsKitaake02g046600, OsKitaake05g261700, OsKitaake12g070600
